# Amino sugar and nucleotide sugar metabolism - Myxocyprinus asiaticus (Chinese sucker)
KEGG pathway masi00520
Organism: Myxocyprinus asiaticus (Chinese sucker) (Eukaryotes > Animals > Fishes > Cypriniformes)
Genes are placed on KEGG's reference pathway by orthology. The organism may not use every step.
Class: Metabolism > Carbohydrate metabolism

UDP-GlcNAc biosynthesis, eukaryotes, Fru-6P => UDP-GlcNAc (module M00892, complete in this genome)
1) D-Fructose 6-phosphate => D-Glucosamine 6-phosphate. L-Glutamine + D-Fructose 6-phosphate <=> L-Glutamate + D-Glucosamine 6-phosphate (R00768, EC 2.6.1.16). Catalysed by glutamine---fructose-6-phosphate transaminase (isomerizing): 127424679, 127431109, 127415119, gfpt2 (127429205).
2) D-Glucosamine 6-phosphate => N-Acetyl-D-glucosamine 6-phosphate. Acetyl-CoA + D-Glucosamine 6-phosphate <=> CoA + N-Acetyl-D-glucosamine 6-phosphate (R02058, EC 2.3.1.4). Catalysed by glucosamine-phosphate N-acetyltransferase: 127455450, 127411203.
3) N-Acetyl-D-glucosamine 6-phosphate <=> N-Acetyl-alpha-D-glucosamine 1-phosphate (R08193, EC 5.4.2.3). Catalysed by phosphoacetylglucosamine mutase: 127436583, pgm3 (127435068).
4) N-Acetyl-alpha-D-glucosamine 1-phosphate => UDP-N-acetyl-alpha-D-glucosamine. UTP + N-Acetyl-alpha-D-glucosamine 1-phosphate <=> Diphosphate + UDP-N-acetyl-alpha-D-glucosamine (R00416, EC 2.7.7.23). Catalysed by UDP-N-acetylglucosamine/UDP-N-acetylgalactosamine diphosphorylase: 127449454, 127445641, uap1l1 (127440094), 127422359.

UDP-Glc biosynthesis, Glc => UDP-Glc (module M00549, complete in this genome)
1) alpha-D-Glucose => alpha-D-Glucose 6-phosphate. ATP + alpha-D-Glucose <=> ADP + alpha-D-Glucose 6-phosphate (R01786, EC 2.7.1.1, 2.7.1.2). Catalysed by hexokinase: 127413868, 127413870, 127427042, 127439674, hkdc1 (127411801), hk1 (127411803); glucokinase: 127424638, gck (127415142).
2) alpha-D-Glucose 6-phosphate <=> D-Glucose 1-phosphate. D-Glucose 1-phosphate <=> alpha-D-Glucose 6-phosphate (R00959, EC 5.4.2.2). Catalysed by phosphoglucomutase: 127449662, 127446339, 127441043, 127442475; phosphoglucomutase / phosphopentomutase: pgm2 (127443387), 127444518.
3) D-Glucose 1-phosphate <=> UDP-glucose. UTP + D-Glucose 1-phosphate <=> Diphosphate + UDP-glucose (R00289, EC 2.7.7.9). Catalysed by UTP--glucose-1-phosphate uridylyltransferase: 127444054, 127445334, 127410666, 127454816.

GDP-Man biosynthesis, Man => GDP-Man (module M01015, complete in this genome)
1) D-Mannose => D-Mannose 6-phosphate. ATP + D-Mannose <=> ADP + D-Mannose 6-phosphate (R01326, EC 2.7.1.1). Catalysed by hexokinase: 127413868, 127413870, 127427042, 127439674, hkdc1, hk1.
2) D-Mannose 6-phosphate <=> D-Mannose 1-phosphate (R01818, EC 5.4.2.8). Catalysed by phosphomannomutase: 127449893, pmm2 (127444459), 127451295.
3) D-Mannose 1-phosphate <=> GDP-mannose. GTP + D-Mannose 1-phosphate <=> Diphosphate + GDP-mannose (R00885, EC 2.7.7.13). Catalysed by mannose-1-phosphate guanylyltransferase: gmppb (127438718), gmppab (127445849), gmppaa (127447194), 127448860.

UDP-Gal biosynthesis, Gal => UDP-Gal (module M00554, complete in this genome)
1) alpha-D-Galactose => alpha-D-Galactose 1-phosphate. ATP + alpha-D-Galactose <=> ADP + alpha-D-Galactose 1-phosphate (R01092, EC 2.7.1.6). Catalysed by galactokinase: galk1 (127426924).
2) alpha-D-Galactose 1-phosphate <=> UDP-alpha-D-galactose. UDP-glucose + alpha-D-Galactose 1-phosphate <=> D-Glucose 1-phosphate + UDP-alpha-D-galactose (R00955, EC 2.7.7.12). Catalysed by UDPglucose--hexose-1-phosphate uridylyltransferase: galt (127433146).

GDP-L-Fuc biosynthesis, L-Fuc => GDP-L-Fuc (module M01001, complete in this genome)
1) L-Fucose => L-Fucose 1-phosphate. ATP + L-Fucose <=> ADP + L-Fucose 1-phosphate (R03161, EC 2.7.1.52). Catalysed by fucokinase: 127437669.
2) L-Fucose 1-phosphate <=> GDP-L-fucose. GTP + L-Fucose 1-phosphate <=> Diphosphate + GDP-L-fucose (R01951, EC 2.7.7.30). Catalysed by fucose-1-phosphate guanylyltransferase: fpgt (127424209).

UDP-Xyl/L-Ara biosynthesis, UDP-Glc => UDP-Xyl => UDP-L-Ala (module M00997, partly present)
1) UDP-glucose => UDP-glucuronate. UDP-glucose + H2O + 2 NAD+ <=> UDP-glucuronate + 2 NADH + 2 H+ (R00286, EC 1.1.1.22). Catalysed by UDPglucose 6-dehydrogenase: 127443639.
2) UDP-glucuronate => UDP-D-xylose. UDP-glucuronate <=> UDP-D-xylose + CO2 (R01384, EC 4.1.1.35). Catalysed by UDP-glucuronate decarboxylase: 127446786, 127448596.
3) UDP-D-xylose <=> UDP-L-arabinose. Reaction R01473. No gene is listed for this step.

Further reactions
* N-Acetyl-alpha-D-galactosamine 1-phosphate <=> UDP-N-acetyl-D-galactosamine. UTP + N-Acetyl-alpha-D-galactosamine 1-phosphate <=> Diphosphate + UDP-N-acetyl-D-galactosamine (R10183, EC 2.7.7.83). Catalysed by UDP-N-acetylglucosamine/UDP-N-acetylgalactosamine diphosphorylase: 127449454, 127445641, uap1l1, 127422359.
* N-Acetyl-D-glucosamine => N-Acetyl-D-glucosamine 6-phosphate. ATP + N-Acetyl-D-glucosamine <=> ADP + N-Acetyl-D-glucosamine 6-phosphate (R01201, EC 2.7.1.59). Catalysed by N-acetylglucosamine kinase: nagk (127412465).
* D-Fructose 6-phosphate <=> D-Mannose 6-phosphate. D-Mannose 6-phosphate <=> D-Fructose 6-phosphate (R00772, EC 5.3.1.8). Catalysed by mannose-6-phosphate isomerase: 127437651, 127436070.
* UDP-glucose <=> UDP-alpha-D-galactose (R00291, EC 5.1.3.2). Catalysed by UDP-glucose 4-epimerase: gale (127455533).
* D-Glucuronate => D-Glucuronate 1-phosphate. ATP + D-Glucuronate <=> ADP + D-Glucuronate 1-phosphate (R01476, EC 2.7.1.43). Catalysed by glucuronokinase: gkup (127429731).
* D-Glucosamine 6-phosphate => D-Fructose 6-phosphate. D-Glucosamine 6-phosphate + H2O <=> D-Fructose 6-phosphate + Ammonia (R00765, EC 3.5.99.6). Catalysed by glucosamine-6-phosphate deaminase: gnpda2 (127418173), gnpda1 (127412671), 127413338.
* UDP-N-acetyl-alpha-D-glucosamine => Chitin. UDP-N-acetyl-alpha-D-glucosamine + Chitin <=> UDP + Chitin (R02335, EC 2.4.1.16). Catalysed by chitin synthase: 127456473, chs1 (127413735), 127411724.
* Chitin => N-Acetyl-D-glucosamine. Chitin + H2O <=> N-Acetyl-D-glucosamine + Chitin (R01206, EC 3.2.1.14). Catalysed by chitinase: 127419459, 127426298, 127426299, 127426300, 127420389, ovgp1 (127426539), 127426540, 127428131.
* N-Acetyl-D-glucosamine <=> N-Acetyl-D-mannosamine (R01207, EC 5.1.3.8). Catalysed by N-acylglucosamine 2-epimerase: renbp (127424547), 127414666.
* N-Acetyl-D-mannosamine => N-Acetyl-D-mannosamine 6-phosphate. ATP + N-Acetyl-D-mannosamine <=> ADP + N-Acetyl-D-mannosamine 6-phosphate (R02705, EC 2.7.1.60). Catalysed by bifunctional UDP-N-acetylglucosamine 2-epimerase / N-acetylmannosamine kinase: 127443665, gne (127445270).
* N-Acetyl-D-glucosamine 6-phosphate => D-Glucosamine 6-phosphate. N-Acetyl-D-glucosamine 6-phosphate + H2O <=> D-Glucosamine 6-phosphate + Acetate (R02059, EC 3.5.1.25). Catalysed by N-acetylglucosamine-6-phosphate deacetylase: 127450252, amdhd2 (127451845).
* D-Glucosamine => D-Glucosamine 6-phosphate. ATP + D-Glucosamine <=> ADP + D-Glucosamine 6-phosphate (R01961, EC 2.7.1.1). Catalysed by hexokinase: 127413868, 127413870, 127427042, 127439674, hkdc1, hk1.
* Chitin => Chitobiose. Chitin + H2O <=> Chitobiose + Chitin (R02334, EC 3.2.1.14). Catalysed by chitinase: 127419459, 127426298, 127426299, 127426300, 127420389, ovgp1, 127426540, 127428131.
* Chitobiose => N-Acetyl-D-glucosamine. Chitobiose + H2O <=> 2 N-Acetyl-D-glucosamine (R00022, EC 3.2.1.52). Catalysed by hexosaminidase: 127419100, 127437672, 127440128, 127435567.
* alpha-D-Glucose 6-phosphate <=> beta-D-Fructose 6-phosphate (R02740, EC 5.3.1.9). Catalysed by glucose-6-phosphate isomerase: 127437458, 127456304, 127416599, 127436297.
* alpha-D-Glucose 6-phosphate <=> D-Fructose 6-phosphate (R13199, EC 5.3.1.9). Catalysed by glucose-6-phosphate isomerase: 127437458, 127456304, 127416599, 127436297.
* GDP-L-fucose <=> GDP-4-dehydro-6-deoxy-D-mannose. GDP-L-fucose + NADP+ <=> GDP-4-dehydro-6-deoxy-D-mannose + NADPH + H+ (R05692, EC 1.1.1.271). Catalysed by GDP-L-fucose synthase: 127409717.
* D-Fructose => D-Fructose 6-phosphate. ATP + D-Fructose <=> ADP + D-Fructose 6-phosphate (R00760, EC 2.7.1.1). Catalysed by hexokinase: 127413868, 127413870, 127427042, 127439674, hkdc1, hk1.
* N-Acetyl-D-galactosamine => N-Acetyl-alpha-D-galactosamine 1-phosphate. N-Acetyl-D-galactosamine + ATP <=> N-Acetyl-alpha-D-galactosamine 1-phosphate + ADP (R08967, EC 2.7.1.157). Catalysed by N-acetylgalactosamine kinase: galk2 (127437420).

Other genes on the map
* 127443667: sialic acid synthase-like [K05304; EC 2.5.1.56, 2.5.1.57, 2.5.1.132]
* nansa (127445253): LOW QUALITY PROTEIN: N-acetylneuraminic acid synthase a [K05304; EC 2.5.1.56, 2.5.1.57, 2.5.1.132]
* nanp (127414421): N-acylneuraminate-9-phosphatase [K01097; EC 3.1.3.29]
* 127411875: N-acylneuraminate-9-phosphatase-like [K01097; EC 3.1.3.29]
* 127424516: N-acetylneuraminate lyase-like [K01639; EC 4.1.3.3]
* 127436916: N-acylneuraminate cytidylyltransferase A-like [K21749; EC 2.7.7.43, 2.7.7.92]
* 127434850: N-acylneuraminate cytidylyltransferase A-like [K21749; EC 2.7.7.43, 2.7.7.92]
* 127436525: cytidine monophosphate-N-acetylneuraminic acid hydroxylase isoform X1 [K08080; EC 1.14.18.2]
* cmah (127435451): cytidine monophosphate-N-acetylneuraminic acid hydroxylase [K08080; EC 1.14.18.2]
* 127437176: NADH-cytochrome b5 reductase 2-like [K00326; EC 1.6.2.2]
* 127426381: NADH-cytochrome b5 reductase 3-like [K00326; EC 1.6.2.2]
* 127452533: cytochrome b5 reductase 4-like isoform X1 [K00326; EC 1.6.2.2]
* 127428221: NADH-cytochrome b5 reductase 3-like [K00326; EC 1.6.2.2]
* 127453882: cytochrome b5 reductase 4-like isoform X1 [K00326; EC 1.6.2.2]
* 127435248: NADH-cytochrome b5 reductase 3 [K00326; EC 1.6.2.2]
* 127410342: GDP-mannose 4,6 dehydratase isoform X1 [K01711; EC 4.2.1.47]

Compounds on the reference map, across all species
UDP-glucose; D-Glucose; UDP-N-acetyl-alpha-D-glucosamine; UDP-alpha-D-galactose; D-Fructose 6-phosphate; D-Fructose; GDP-mannose; D-Glucose 1-phosphate; CMP-N-acetylneuraminate; N-Acetyl-D-glucosamine; D-Mannose; UDP-glucuronate; D-Xylose; UDP-D-xylose; D-Glucuronate; UDP-N-acetyl-D-galactosamine; D-Arabinose; L-Arabinose; alpha-D-Glucose; N-Acetylneuraminate; D-Mannose 6-phosphate; GDP-L-fucose; D-Glucosamine; D-Galacturonate; D-Glucosamine 6-phosphate; N-Acetyl-D-glucosamine 6-phosphate; GDP-glucose; alpha-D-Galactose 1-phosphate; Chitin; ADP-glucose; CDP-glucose; UDP-D-galacturonate; D-Mannose 1-phosphate; N-Acetyl-D-mannosamine; alpha-D-Glucose 6-phosphate; Pectin; Chitosan; UDP-L-arabinose; GDP-D-mannuronate; alpha-D-Galactose; Ferricytochrome b5; Ferrocytochrome b5; L-Fucose; UDP-N-acetylmuramate; N-Acetyl-D-galactosamine; UDP-N-acetyl-D-mannosamine; CDP-4-dehydro-6-deoxy-D-glucose; GDP-4-dehydro-6-deoxy-D-mannose; UDP-apiose; Chitobiose; CDP-abequose; UDP-L-rhamnose; GDP-L-galactose; 1,4-beta-D-Xylan; Arabinan; N-Acetylmuramate; GDP-6-deoxy-D-talose; L-Fucose 1-phosphate; GDP-6-deoxy-D-mannose; N-Glycoloyl-neuraminate; CDP-3,6-dideoxy-D-glucose; CDP-3,6-dideoxy-D-mannose; CMP-N-glycoloylneuraminate; UDP-alpha-D-galactofuranose; beta-L-Arabinose 1-phosphate; 1-Phospho-alpha-D-galacturonate; UDP-4-dehydro-6-deoxy-D-glucose; N-Acetyl-D-mannosamine 6-phosphate; CDP-4-dehydro-3,6-dideoxy-D-glucose; N-Acetyl-alpha-D-glucosamine 1-phosphate; UDP-N-acetyl-2-amino-2-deoxy-D-glucuronate; UDP-2-acetamido-4-dehydro-2,6-dideoxyglucose; UDP-2-acetamido-4-amino-2,4,6-trideoxy-alpha-D-glucose; UDP-N-acetyl-3-(1-carboxyvinyl)-D-glucosamine; D-Glucuronate 1-phosphate; D-Glucosaminide; alpha-D-Glucosamine 1-phosphate; UDP-N-acetyl-D-mannosaminouronate; N-Acetylneuraminate 9-phosphate; D-Galactosamine 6-phosphate; UDP-6-sulfoquinovose; UDP-N-acetyl-D-galactosaminuronic acid; GDP-L-gulose; UDP-L-Ara4N; UDP-L-Ara4FN; UDP-L-Ara4O; Undecaprenyl phosphate alpha-L-Ara4FN; Undecaprenyl phosphate alpha-L-Ara4N; alpha-D-Arabinopyranose 1-phosphate; N-Acetylmuramic acid 6-phosphate; GDP-D-arabinopyranose; CDP-4-dehydro-3,6-dideoxy-D-glucose epimer; CDP-ascarylose; UDP-4-keto-rhamnose; N-Acetyl-alpha-D-galactosamine 1-phosphate; UDP-L-arabinofuranose; UDP-2,3-diacetamido-2,3-dideoxy-alpha-D-glucuronate; UDP-2,3-diacetamido-2,3-dideoxy-alpha-D-mannuronate; 1,6-Anhydro-N-acetyl-beta-muramate; UDP-2-acetamido-2,6-dideoxy-beta-L-arabino-hexos-4-ulose; UDP-4-amino-4,6-dideoxy-N-acetyl-beta-L-altrosamine; UDP-2,4-bis(acetamido)-2,4,6-trideoxy-beta-L-altropyranose; 2,4-Bis(acetamido)-2,4,6-trideoxy-beta-L-altropyranose; Pseudaminic acid; CMP-pseudaminic acid; UDP-N,N'-diacetylbacillosamine; UDP-2-acetamido-3-amino-2,3-dideoxy-alpha-D-glucuronate; UDP-2-acetamido-2-deoxy-alpha-D-ribo-hex-3-uluronate; N,N'-Diacetyllegionaminate; CMP-N,N'-diacetyllegionaminate; 2,4-Diacetamido-2,4,6-trideoxy-D-mannopyranose; GDP-4-amino-4,6-dideoxy-alpha-D-mannose; GDP-4-acetamido-4,6-dideoxy-alpha-D-mannose; 3-Deoxy-D-glycero-D-galacto-non-2-ulopyranosonate; N-Acetylmuramic acid alpha-1-phosphate; 3-Deoxy-D-glycero-D-galacto-non-2-ulopyranosonate 9-phosphate; CMP-3-deoxy-D-glycero-D-galacto-non-2-ulopyranosonate; alpha-D-Galactosamine 1-phosphate

Modules complete in this genome
* UDP-Glc biosynthesis, Glc => UDP-Glc (M00549)
* UDP-Gal biosynthesis, Gal => UDP-Gal (M00554)
* UDP-GlcNAc biosynthesis, eukaryotes, Fru-6P => UDP-GlcNAc (M00892)
* UDP-GlcNAc biosynthesis, GlcNAc => UDP-GlcNAc (M01003)
* GDP-Man biosynthesis, Man => GDP-Man (M01015)
* GDP-L-Fuc biosynthesis, L-Fuc => GDP-L-Fuc (M01001)
* GDP-Man biosynthesis, Fru-6P => GDP-Man (M01000)

Related pathways
* Glycolysis / Gluconeogenesis; Pentose and glucuronate interconversions; Fructose and mannose metabolism; Galactose metabolism; Ascorbate and aldarate metabolism; Starch and sucrose metabolism; N-Glycan biosynthesis; Neomycin, kanamycin and gentamicin biosynthesis
